# Cell cycle organisation > organellar DNA replication > genome stability maintenance > DNA translocase (RecG)

Organism: Trochodendron aralioides
Source: MapMan bin assignment (PLAZA 5.0)

Genes assigned to this bin (1):
- TAR622G0787

Identifier: 13.5.8.2
Parent bin: Cell cycle organisation > organellar DNA replication > genome stability maintenance
